Cellular respiration > oxidative phosphorylation > cytochrome c > CCM cytochrome c maturation system (system I) > apocytochrome-heme assembly complex
Physcomitrium patens, MapMan bin assignment (MapMan store resource 542)

Identifier: 2.4.4.2.3
Parent bin: Cellular respiration > oxidative phosphorylation > cytochrome c > CCM cytochrome c maturation system (system I)
Child terms with annotated genes: Cellular respiration > oxidative phosphorylation > cytochrome c > CCM cytochrome c maturation system (system I) > apocytochrome-heme assembly complex > component CcmFc (1); Cellular respiration > oxidative phosphorylation > cytochrome c > CCM cytochrome c maturation system (system I) > apocytochrome-heme assembly complex > component CcmFn (1); Cellular respiration > oxidative phosphorylation > cytochrome c > CCM cytochrome c maturation system (system I) > apocytochrome-heme assembly complex > component CcmH (1)

Cellular respiration > oxidative phosphorylation > cytochrome c > CCM cytochrome c maturation system (system I) > apocytochrome-heme assembly complex > component CcmFc (1):
q1xgc4|q1xgc4_phypa

Cellular respiration > oxidative phosphorylation > cytochrome c > CCM cytochrome c maturation system (system I) > apocytochrome-heme assembly complex > component CcmFn (1):
- q1xgc5|q1xgc5_phypa

Cellular respiration > oxidative phosphorylation > cytochrome c > CCM cytochrome c maturation system (system I) > apocytochrome-heme assembly complex > component CcmH (1):
- pp3c3_29950v3.1
